Organism: Physcomitrium patens
Source: MapMan bin assignment (PLAZA 5.0)

Genes assigned to this bin (5):
LOC112273513, LOC112276002, LOC112285913, LOC112285975, Pp3s30_820

MapMan bin: Redox homeostasis > thiol-based redox regulation > thioredoxin reductase activities > NADPH-dependent thioredoxin reductase
Identifier: 10.4.1.1
Parent bin: Redox homeostasis > thiol-based redox regulation > thioredoxin reductase activities
